EMBL GEMs Fictibacillus phosphorivorans G25 29: Arginine and proline metabolism
Organism: Fictibacillus phosphorivorans G25 29
29 reactions and 41 genes.
The model file names no subsystems; reactions are grouped by the subsystem or pathway that their identifiers have in BiGG, VMH, KEGG or MetaCyc, so a group may be only a fragment of its pathway.

1. Acetylornithine deacetylase (ACODA), EC 3.5.1.16
   N2-Acetyl-L-ornithine + H2O => Acetate + Ornithine  (cytosol)

2. Adenosylmethionine decarboxylase (ADMDC), EC 4.1.1.50
   S-Adenosyl-L-methionine + H+ => S-Adenosylmethioninamine + CO2  (cytosol)
   Genes: WP_066394207.1 or WP_066396744.1

3. Spermidine synthase (SPMS), EC 2.5.1.16
   S-Adenosylmethioninamine + Putrescine => 5-Methylthioadenosine + H+ + Spermidine  (cytosol)
   Genes: WP_066399102.1 or WP_082861234.1

4. Methylthioadenosine nucleosidase (MTAN), EC 3.2.2.9
   5-Methylthioadenosine + H2O => 5-Methylthio-D-ribose + Adenine  (cytosol)
   Genes: WP_066390929.1 or WP_066392419.1 or WP_066396418.1 or WP_082861465.1

5. 5-methylthioribose kinase (MTRK), EC 2.7.1.100
   5-Methylthio-D-ribose + ATP => ADP + H+ + 5-Methylthio-5-deoxy-D-ribose 1-phosphate  (cytosol)
   Genes: WP_066399896.1

6. 5-methylthioribose-1-phosphate isomerase (MTRI), EC 5.3.1.23
   5-Methylthio-5-deoxy-D-ribose 1-phosphate <=> 5-Methylthio-5-deoxy-D-ribulose 1-phosphate  (cytosol)
   Genes: WP_066392973.1

7. 5-Methylthio-5-deoxy-D-ribulose 1-phosphate dehydratase (MDRPD), EC 4.2.1.109
   5-Methylthio-5-deoxy-D-ribulose 1-phosphate => H2O + 2,3-diketo-5-methylthio-1-phosphopentane  (cytosol)
   Genes: WP_066393004.1

8. Aminopeptidase (pro-gly) (AMPTASEPG)
   H2O + L-Prolinylglycine => Glycine + L-Proline  (cytosol)
   Genes: WP_066395945.1 or WP_066397211.1

9. Argininosuccinate synthase (ARGSS), EC 6.3.4.5
   L-Aspartate + ATP + L-Citrulline => AMP + N(omega)-(L-Arginino)succinate + H+ + Diphosphate  (cytosol)
   Genes: WP_066396811.1

10. Argininosuccinate lyase (ARGSL), EC 4.3.2.1
   N(omega)-(L-Arginino)succinate <=> L-Arginine + Fumarate  (cytosol)
   Genes: WP_066396809.1 or WP_066398181.1

11. Arginine decarboxylase (ARGDC), EC 4.1.1.19
   L-Arginine + H+ => Agmatine + CO2  (cytosol)
   Genes: WP_066393313.1

12. Agmatinase (AGMT), EC 3.5.3.11
   Agmatine + H2O => Putrescine + Urea  (cytosol)
   Genes: WP_066399100.1

13. Putrescine Transaminase (PTRCTA), EC 2.6.1.82
   2-Oxoglutarate + Putrescine => 4-Aminobutanal + L-Glutamate  (cytosol)
   Genes: WP_082861311.1

14. Aminobutyraldehyde dehydrogenase (ABUTD), EC 1.2.1.3
   4-Aminobutanal + H2O + Nicotinamide adenine dinucleotide => 4-Aminobutanoate + 2 H+ + Nicotinamide adenine dinucleotide - reduced  (cytosol)
   Genes: WP_066391353.1 or WP_066399821.1

15. 4-aminobutyrate transaminase (ABTA), EC 2.6.1.19
   4-Aminobutanoate + 2-Oxoglutarate => L-Glutamate + Succinic semialdehyde  (cytosol)
   Genes: WP_066393998.1 or WP_082861311.1

16. N-acetylglutamate synthase (ACGS), EC 2.3.1.1
   Acetyl-CoA + L-Glutamate => N-Acetyl-L-glutamate + Coenzyme A + H+  (cytosol)
   Genes: WP_066397276.1 or WP_082861290.1

17. Acetylglutamate kinase (ACGK), EC 2.7.2.8
   N-Acetyl-L-glutamate + ATP => N-Acetyl-L-glutamyl 5-phosphate + ADP  (cytosol)
   Genes: WP_066397274.1

18. N-acetyl-g-glutamyl-phosphate reductase (AGPR), EC 1.2.1.38
   N-Acetyl-L-glutamate 5-semialdehyde + Nicotinamide adenine dinucleotide phosphate + Phosphate <=> N-Acetyl-L-glutamyl 5-phosphate + H+ + Nicotinamide adenine dinucleotide phosphate - reduced  (cytosol)
   Genes: WP_066397278.1

19. Acetylornithine transaminase (ACOTA), EC 2.6.1.11
   N2-Acetyl-L-ornithine + 2-Oxoglutarate <=> N-Acetyl-L-glutamate 5-semialdehyde + L-Glutamate  (cytosol)
   Genes: WP_066397271.1

20. Glutamate 5-kinase (GLU5K), EC 2.7.2.11
   ATP + L-Glutamate => ADP + L-Glutamate 5-phosphate  (cytosol)
   Genes: WP_066391023.1

21. Glutamate-5-semialdehyde dehydrogenase (G5SD), EC 1.2.1.41
   L-Glutamate 5-phosphate + H+ + Nicotinamide adenine dinucleotide phosphate - reduced => L-Glutamate 5-semialdehyde + Nicotinamide adenine dinucleotide phosphate + Phosphate  (cytosol)
   Genes: WP_066391022.1

22. L-glutamate 5-semialdehyde dehydratase (spontaneous) (G5SADs)
   L-Glutamate 5-semialdehyde => 1-Pyrroline-5-carboxylate + H+ + H2O  (cytosol)
   Genes: none (spontaneous)

23. 1-pyrroline-5-carboxylate dehydrogenase (P5CD), EC 1.5.1.12
   1-Pyrroline-5-carboxylate + 2 H2O + Nicotinamide adenine dinucleotide => L-Glutamate + H+ + Nicotinamide adenine dinucleotide - reduced  (cytosol)
   Genes: WP_066390839.1

24. 2-keto-4-methylthiobutyrate transamination (UNK3), EC 2.6.1.5, 2.6.1.57
   L-Glutamate + 2-keto-4-methylthiobutyrate => 2-Oxoglutarate + L-Methionine  (cytosol)
   Genes: WP_066398770.1

25. Pyrroline-5-carboxylate reductase (P5CR), EC 1.5.1.2
   1-Pyrroline-5-carboxylate + 2 H+ + Nicotinamide adenine dinucleotide phosphate - reduced => Nicotinamide adenine dinucleotide phosphate + L-Proline  (cytosol)
   Genes: WP_066394084.1 or WP_066396329.1 or WP_066399308.1 or WP_082861434.1

26. Pyrroline-5-carboxylate reductase(nadh) (P5CRx), EC 1.5.99.8
   1-Pyrroline-5-carboxylate + 2 H+ + Nicotinamide adenine dinucleotide - reduced => Nicotinamide adenine dinucleotide + L-Proline  (cytosol)
   Genes: WP_066399308.1

27. Succinate-semialdehyde dehydrogenase (NAD) (SSALx), EC 1.2.1.24
   H2O + Nicotinamide adenine dinucleotide + Succinic semialdehyde => 2 H+ + Nicotinamide adenine dinucleotide - reduced + Succinate  (cytosol)
   Genes: WP_066392950.1

28. Succinate-semialdehyde dehydrogenase (NADP) (SSALy), EC 1.2.1.79
   H2O + Nicotinamide adenine dinucleotide phosphate + Succinic semialdehyde => 2 H+ + Nicotinamide adenine dinucleotide phosphate - reduced + Succinate  (cytosol)
   Genes: WP_066391335.1 or WP_066392950.1

29. Carbamoyl-phosphate synthase (glutamine-hydrolysing) (CBPS), EC 6.3.5.5
   2 ATP + L-Glutamine + H2O + Bicarbonate => 2 ADP + Carbamoyl phosphate + L-Glutamate + 2 H+ + Phosphate  (cytosol)
   Genes: (WP_066393506.1 and WP_066393508.1) or (WP_066397263.1 and WP_066397269.1)